Dimethylallyl diphosphate biosynthesis in Nostoc flagelliforme CCNUN1

Class: Isoprenoid biosynthesis. Proteins placed by automatic annotation (unreviewed entries).

Sub-pathway: dimethylallyl diphosphate from (2E)-4-hydroxy-3-methylbutenyl diphosphate
Step 1 of 1: 4-hydroxy-3-methylbut-2-enyl diphosphate reductase (EC 1.17.7.4). Genes: ispH (COO91_01273, A0A2K8SKM4)
  isopentenyl diphosphate + 2 oxidized [2Fe-2S]-[ferredoxin] + H2O = (2E)-4-hydroxy-3-methylbut-2-enyl diphosphate + 2 reduced [2Fe-2S]-[ferredoxin] + 2 H(+) [RHEA:24488]
  dimethylallyl diphosphate + 2 oxidized [2Fe-2S]-[ferredoxin] + H2O = (2E)-4-hydroxy-3-methylbut-2-enyl diphosphate + 2 reduced [2Fe-2S]-[ferredoxin] + 2 H(+) [RHEA:24825]
Step 1 of 1: 4-hydroxy-3-methylbut-2-enyl diphosphate reductase (EC 1.17.7.4). Genes: ispH (COO91_07177, A0A2K8T0B4)
  dimethylallyl diphosphate + 2 oxidized [2Fe-2S]-[ferredoxin] + H2O = (2E)-4-hydroxy-3-methylbut-2-enyl diphosphate + 2 reduced [2Fe-2S]-[ferredoxin] + 2 H(+) [RHEA:24825]
  isopentenyl diphosphate + 2 oxidized [2Fe-2S]-[ferredoxin] + H2O = (2E)-4-hydroxy-3-methylbut-2-enyl diphosphate + 2 reduced [2Fe-2S]-[ferredoxin] + 2 H(+) [RHEA:24488]
